ORGLA03G0296100 targets (part 7 of 14)
Oryza glaberrima, PlantRegMap

Genes with the motif in their promoter, continued:
ORGLA08G0067200, EPlOGLG00000033631, ORGLA02G0282600, EPlOGLG00000001859, ORGLA02G0123200, ORGLA06G0207500, EPlOGLG00000001052, ORGLA04G0152900, ORGLA04G0256500, ORGLA04G0100500, ORGLA01G0115100, ORGLA08G0201800, EPlOGLG00000001240, EPlOGLG00000011227, EPlOGLG00000040952, ORGLA10G0091700, ORGLA10G0046100, EPlOGLG00000032209, ORGLA07G0211100, ORGLA03G0259100, ORGLA09G0100600, EPlOGLG00000001623, ORGLA04G0243100, ORGLA05G0208500, ORGLA02G0017300,
ORGLA06G0117900, ORGLA01G0261900, ORGLA07G0089500, ORGLA08G0019000, EPlOGLG00000020234, EPlOGLG00000003934, ORGLA06G0233200, ORGLA07G0174400, EPlOGLG00000005771, ORGLA08G0088800, ORGLA07G0254700, ORGLA08G0163400, EPlOGLG00000006621, ORGLA07G0182700, ORGLA11G0074400, ORGLA07G0022400, ORGLA05G0156900, ORGLA12G0042600, EPlOGLG00000018872, ORGLA01G0121800, EPlOGLG00000016134, ORGLA09G0049600, EPlOGLG00000018807, EPlOGLG00000015901, ORGLA01G0009000,
ORGLA02G0282500, ORGLA04G0153900, EPlOGLG00000031539, ORGLA05G0018500, ORGLA07G0199000, ORGLA06G0177900, ORGLA07G0156400, EPlOGLG00000004901, ORGLA06G0205200, ORGLA02G0013200, EPlOGLG00000009003, ORGLA01G0179100, ORGLA11G0059200, ORGLA01G0127300, EPlOGLG00000002305, EPlOGLG00000012720, ORGLA03G0041200, ORGLA01G0095900, EPlOGLG00000015667, ORGLA11G0214000, EPlOGLG00000006877, ORGLA04G0097700, ORGLA08G0026600, EPlOGLG00000010535, ORGLA09G0096800,
ORGLA06G0281900, ORGLA02G0190400, EPlOGLG00000020452, EPlOGLG00000019260, EPlOGLG00000031715, ORGLA02G0123300, ORGLA01G0077100, EPlOGLG00000007464, ORGLA09G0172300, ORGLA09G0028300, EPlOGLG00000024753, EPlOGLG00000035544, EPlOGLG00000031409, ORGLA06G0127200, EPlOGLG00000015580, EPlOGLG00000034062, EPlOGLG00000037267, ORGLA06G0216900, ORGLA06G0287400, ORGLA04G0108900, ORGLA03G0301900, EPlOGLG00000019270, ORGLA02G0175600, ORGLA07G0093900, EPlOGLG00000032660,
EPlOGLG00000001748, ORGLA02G0279800, ORGLA03G0195900, EPlOGLG00000013339, EPlOGLG00000040973, ORGLA10G0019700, ORGLA07G0150000, ORGLA01G0190200, EPlOGLG00000034903, EPlOGLG00000002490, EPlOGLG00000018448, EPlOGLG00000003114, ORGLA04G0113200, ORGLA01G0227000, EPlOGLG00000012854, ORGLA05G0181200, EPlOGLG00000032821, ORGLA05G0132200, ORGLA04G0124200, EPlOGLG00000015948, ORGLA10G0128500, ORGLA08G0105900, ORGLA06G0169200, ORGLA07G0167800, ORGLA02G0070500,
ORGLA02G0233700, ORGLA09G0060700, EPlOGLG00000017123, ORGLA06G0035200, ORGLA08G0184400, ORGLA01G0304500, ORGLA03G0298700, ORGLA01G0363300, EPlOGLG00000015617, ORGLA06G0148400, ORGLA02G0051300, EPlOGLG00000019790, ORGLA09G0134500, ORGLA03G0089200, ORGLA03G0059800, ORGLA11G0015300, EPlOGLG00000032324, ORGLA08G0116200, EPlOGLG00000000831, ORGLA08G0216100, ORGLA04G0001000, EPlOGLG00000002256, EPlOGLG00000035299, ORGLA12G0197900, ORGLA08G0119300,
ORGLA01G0038800, EPlOGLG00000030214, ORGLA04G0260300, ORGLA03G0335200, ORGLA03G0024700, EPlOGLG00000032251, ORGLA10G0075000, ORGLA01G0073300, ORGLA07G0005700, ORGLA02G0152300, ORGLA08G0149700, EPlOGLG00000030445, ORGLA10G0014600, EPlOGLG00000017438, EPlOGLG00000008883, EPlOGLG00000006319, ORGLA05G0096800, ORGLA08G0211200, EPlOGLG00000008653, ORGLA03G0243800, ORGLA01G0178700, ORGLA06G0223300, EPlOGLG00000033967, ORGLA01G0031000, ORGLA12G0025600,
EPlOGLG00000033768, ORGLA11G0160700, EPlOGLG00000000700, ORGLA04G0075500, ORGLA05G0156600, ORGLA03G0332900, ORGLA03G0227300, EPlOGLG00000011762, ORGLA06G0161600, ORGLA12G0063000, ORGLA01G0165800, ORGLA11G0139000, ORGLA03G0257400, ORGLA09G0172500, ORGLA03G0031700, EPlOGLG00000002393, EPlOGLG00000027137, ORGLA03G0328900, ORGLA05G0137700, ORGLA01G0382100, ORGLA05G0092000, ORGLA07G0141000, ORGLA06G0286200, ORGLA06G0070100, EPlOGLG00000019351,
ORGLA08G0133700, EPlOGLG00000034939, ORGLA03G0031500, ORGLA04G0185500, EPlOGLG00000034139, ORGLA10G0035100, ORGLA12G0161600, EPlOGLG00000023016, ORGLA05G0163200, ORGLA06G0038900, ORGLA04G0263400, EPlOGLG00000011282, EPlOGLG00000039958, ORGLA07G0219000, ORGLA04G0144300, ORGLA11G0213200, ORGLA04G0054000, ORGLA07G0007200, ORGLA04G0024600, ORGLA04G0253600, ORGLA12G0120200, ORGLA03G0334800, ORGLA02G0217800, ORGLA12G0002700, ORGLA01G0028600,
EPlOGLG00000014378, ORGLA01G0188800, ORGLA10G0077900, ORGLA04G0253800, ORGLA04G0104300, ORGLA06G0169500, EPlOGLG00000031300, ORGLA06G0189400, ORGLA09G0033100, EPlOGLG00000035029, ORGLA06G0198700, ORGLA08G0075700, EPlOGLG00000015105, ORGLA02G0205200, ORGLA02G0270800, ORGLA03G0304600, ORGLA07G0029500, ORGLA02G0297200, ORGLA09G0179900, ORGLA08G0005700, ORGLA02G0233200, ORGLA03G0061700, ORGLA04G0120900, ORGLA06G0140300, ORGLA03G0040800,
ORGLA11G0204500, ORGLA11G0081500, ORGLA02G0061100, ORGLA08G0094600, ORGLA07G0006000, ORGLA07G0002000, ORGLA06G0276500, EPlOGLG00000001487, ORGLA06G0190300, EPlOGLG00000025704, ORGLA07G0207100, EPlOGLG00000012900, ORGLA05G0212800, ORGLA04G0059800, EPlOGLG00000037622, ORGLA01G0251500, EPlOGLG00000029429, ORGLA03G0306500, ORGLA02G0239900, ORGLA06G0052000, EPlOGLG00000011597, EPlOGLG00000040682, EPlOGLG00000000590, ORGLA01G0244500, ORGLA01G0218900,
ORGLA09G0183800, ORGLA08G0034600, ORGLA04G0242200, EPlOGLG00000003953, EPlOGLG00000034060, ORGLA07G0199100, ORGLA06G0235200, EPlOGLG00000032506, ORGLA08G0103700, ORGLA09G0183700, EPlOGLG00000025488, ORGLA04G0229100, EPlOGLG00000002265, ORGLA05G0132700, ORGLA01G0376400, ORGLA06G0222800, ORGLA04G0040000, EPlOGLG00000020279, ORGLA01G0247700, ORGLA08G0232800, ORGLA01G0220100, ORGLA03G0047800, EPlOGLG00000020276, ORGLA05G0238500, ORGLA11G0131600,
ORGLA01G0219700, ORGLA08G0054700, EPlOGLG00000023565, EPlOGLG00000025933, ORGLA04G0197500, ORGLA07G0054300, ORGLA05G0171900, EPlOGLG00000015274, EPlOGLG00000016153, EPlOGLG00000004455, ORGLA05G0087700, ORGLA06G0222900, ORGLA01G0239700, ORGLA02G0074400, ORGLA11G0066500, ORGLA01G0269800, EPlOGLG00000036543, ORGLA03G0184900, ORGLA11G0198600, EPlOGLG00000016406, ORGLA02G0123400, EPlOGLG00000021233, EPlOGLG00000001548, EPlOGLG00000009528, ORGLA02G0292800,
ORGLA07G0255100, ORGLA01G0017600, EPlOGLG00000006457, ORGLA07G0052600, ORGLA06G0049100, ORGLA03G0356700, ORGLA06G0154800, ORGLA08G0126600, ORGLA09G0058700, ORGLA03G0114600, ORGLA03G0136800, ORGLA10G0011500, ORGLA03G0268600, EPlOGLG00000024619, ORGLA02G0330300, ORGLA04G0197700, ORGLA03G0157100, ORGLA02G0342800, ORGLA12G0140800, EPlOGLG00000034891, EPlOGLG00000001978, EPlOGLG00000011654, EPlOGLG00000014493, ORGLA04G0207500, ORGLA05G0225100,
EPlOGLG00000011213, EPlOGLG00000000886, ORGLA02G0158200, ORGLA05G0031300, ORGLA10G0048600, ORGLA05G0247700, EPlOGLG00000001827, ORGLA06G0089700, ORGLA02G0276900, ORGLA05G0105700, ORGLA02G0270200, ORGLA04G0230600, ORGLA04G0085900, EPlOGLG00000011012, EPlOGLG00000019214, ORGLA02G0048300, ORGLA01G0100700, ORGLA03G0403500, ORGLA06G0275900, ORGLA03G0345300, ORGLA11G0161400, ORGLA01G0149600, EPlOGLG00000001412, EPlOGLG00000036918, EPlOGLG00000019737,
EPlOGLG00000033577, ORGLA03G0410500, ORGLA12G0112100, ORGLA03G0390000, ORGLA08G0162700, ORGLA03G0384000, ORGLA02G0240500, ORGLA06G0012400, ORGLA07G0031300, ORGLA10G0110600, EPlOGLG00000030834, ORGLA07G0120600, ORGLA02G0346200, EPlOGLG00000026689, EPlOGLG00000019312, EPlOGLG00000032700, ORGLA08G0125800, ORGLA06G0039000, ORGLA07G0164800, ORGLA05G0214900, ORGLA03G0291800, ORGLA01G0179800, ORGLA02G0173800, ORGLA03G0048200, ORGLA01G0346100,
EPlOGLG00000021247, ORGLA06G0136300, ORGLA10G0127700, ORGLA08G0030300, EPlOGLG00000001900, ORGLA04G0090200, EPlOGLG00000002072, ORGLA11G0022200, EPlOGLG00000016687, ORGLA10G0120400, EPlOGLG00000018838, ORGLA05G0035900, ORGLA08G0189100, ORGLA07G0123800, ORGLA08G0083600, EPlOGLG00000019415, ORGLA03G0411000, EPlOGLG00000029146, ORGLA07G0194300, ORGLA07G0187600, EPlOGLG00000019929, EPlOGLG00000041022, ORGLA01G0022800, ORGLA07G0254200, EPlOGLG00000024536,
ORGLA08G0143300, EPlOGLG00000024111, ORGLA06G0185900, EPlOGLG00000033781, ORGLA04G0059700, ORGLA09G0075500, ORGLA03G0010400, ORGLA04G0111900, EPlOGLG00000039777, ORGLA08G0104000, ORGLA01G0209200, ORGLA09G0013600, ORGLA03G0408200, ORGLA12G0072200, EPlOGLG00000023055, ORGLA09G0002000, ORGLA08G0114000, ORGLA02G0140400, ORGLA09G0114000, ORGLA01G0370500, EPlOGLG00000029859, ORGLA02G0300600, ORGLA08G0069500, ORGLA08G0113600, ORGLA06G0087800,
ORGLA09G0002700, EPlOGLG00000029163, ORGLA12G0065200, ORGLA07G0194600, ORGLA02G0215400, ORGLA09G0152700, ORGLA10G0000600, ORGLA03G0121000, ORGLA01G0340100, ORGLA07G0153500, ORGLA02G0027900, EPlOGLG00000014718, ORGLA12G0085600, EPlOGLG00000034427, ORGLA05G0067100, EPlOGLG00000033915, ORGLA09G0119300, EPlOGLG00000030584, ORGLA03G0145200, EPlOGLG00000031265, ORGLA06G0048100, ORGLA03G0044600, ORGLA02G0159200, EPlOGLG00000007902, ORGLA12G0121100,
ORGLA03G0324900, EPlOGLG00000040534, ORGLA12G0044200, EPlOGLG00000029435, EPlOGLG00000040978, ORGLA06G0056900, ORGLA05G0072600, ORGLA09G0096400, ORGLA01G0396100, ORGLA10G0139700, EPlOGLG00000030811, ORGLA01G0183700, ORGLA02G0206000, EPlOGLG00000009081, EPlOGLG00000004433, ORGLA02G0261100, ORGLA05G0244300, ORGLA05G0136000, ORGLA07G0233500, ORGLA06G0089800, ORGLA02G0257000, ORGLA08G0234300, EPlOGLG00000022472, ORGLA03G0059600, ORGLA07G0073000,
ORGLA03G0161300, ORGLA06G0025800, EPlOGLG00000034438, EPlOGLG00000039846, ORGLA01G0406500, EPlOGLG00000008822, EPlOGLG00000018926, ORGLA03G0192700, COQ6, EPlOGLG00000038906, EPlOGLG00000021291, ORGLA03G0041100, ORGLA05G0003200, ORGLA06G0069900, EPlOGLG00000022953, ORGLA03G0016600, ORGLA10G0144700, EPlOGLG00000024211, ORGLA02G0120900, ORGLA06G0127600, ORGLA02G0220700, EPlOGLG00000003119, ORGLA04G0181200, EPlOGLG00000014754, ORGLA03G0129300,
ORGLA02G0157600, ORGLA08G0096300, EPlOGLG00000018964, ORGLA01G0386400, ORGLA11G0170100, ORGLA12G0016400, ORGLA01G0050500, ORGLA03G0003700, ORGLA03G0158000, ORGLA09G0045600, ORGLA01G0151900, EPlOGLG00000025419, EPlOGLG00000038877, ORGLA01G0223200, EPlOGLG00000006830, ORGLA02G0084900, ORGLA06G0002100, ORGLA08G0161500, ORGLA01G0208700, ORGLA12G0010600, ORGLA05G0032500, ORGLA01G0274600, EPlOGLG00000032614, ORGLA08G0176500, EPlOGLG00000036705,
ORGLA01G0075300, EPlOGLG00000021147, EPlOGLG00000003167, ORGLA04G0142600, EPlOGLG00000024801, ORGLA02G0056500, EPlOGLG00000007072, EPlOGLG00000004470, ORGLA04G0140800, EPlOGLG00000036570, ORGLA11G0089400, ORGLA10G0165000, ORGLA02G0277200, ORGLA08G0010800, EPlOGLG00000019861, ORGLA07G0236300, ORGLA08G0202800, EPlOGLG00000017728, ORGLA02G0242600, ORGLA01G0234600, ORGLA03G0193200, EPlOGLG00000027372, ORGLA03G0264100, ORGLA10G0079500, ORGLA02G0252600,
ORGLA06G0090300, ORGLA03G0061500, ORGLA11G0102300, ORGLA06G0038400, ORGLA09G0157300, ORGLA01G0354000, EPlOGLG00000025929, ORGLA07G0083600, ORGLA08G0213100, ORGLA11G0176000, ORGLA05G0045600, ORGLA04G0194800, ORGLA07G0173800, ORGLA08G0035200, ORGLA10G0062900, EPlOGLG00000002401, ORGLA02G0160300, EPlOGLG00000019980, EPlOGLG00000034664, EPlOGLG00000002275, ORGLA01G0034500, ORGLA02G0072300, ORGLA11G0168800, ORGLA03G0142100, ORGLA03G0271200,
ORGLA09G0013300, ORGLA05G0011800, EPlOGLG00000037632, ORGLA06G0015900, ORGLA06G0153900, ORGLA02G0041700, ORGLA06G0095800, EPlOGLG00000001821, EPlOGLG00000002294, ORGLA06G0071800, ORGLA03G0148100, ORGLA01G0280000, EPlOGLG00000008564, ORGLA08G0026000, ORGLA06G0093700, ORGLA04G0235500, ORGLA08G0171300, EPlOGLG00000035499, rps14, EPlOGLG00000011820, ORGLA02G0048700, EPlOGLG00000021005, ORGLA05G0211300, ORGLA06G0036800, ORGLA05G0051300,
ORGLA04G0059500, ORGLA07G0080300, EPlOGLG00000030675, ORGLA04G0001600, ORGLA12G0141100, EPlOGLG00000000772, ORGLA05G0123300, ORGLA01G0211800, EPlOGLG00000029652, ORGLA07G0151300, ORGLA04G0241400, EPlOGLG00000034258, ORGLA08G0148200, EPlOGLG00000003157, EPlOGLG00000020254, ORGLA02G0035600, ORGLA02G0069200, ORGLA01G0221400, ORGLA09G0151200, EPlOGLG00000035670, ORGLA11G0007300, ORGLA02G0166500, ORGLA02G0029100, EPlOGLG00000030186, ORGLA01G0287900,
ORGLA08G0162200, ORGLA12G0093400, ORGLA08G0127600, EPlOGLG00000019635, ORGLA02G0313900, ORGLA08G0146000, ORGLA05G0195600, ORGLA08G0161800, ORGLA01G0253700, ORGLA07G0167500, ORGLA07G0161800, ORGLA01G0359700, ORGLA05G0248600, ORGLA10G0146100, ORGLA08G0070500, EPlOGLG00000034402, ORGLA03G0064500, EPlOGLG00000014618, ORGLA03G0207800, ORGLA07G0124200, ORGLA08G0007700, ORGLA03G0111700, ORGLA02G0016800, ORGLA12G0198000, ORGLA03G0287600,
ORGLA03G0386900, ORGLA11G0209800, ORGLA01G0404100, EPlOGLG00000028989, EPlOGLG00000038959, ORGLA03G0121800, ORGLA10G0036800, ORGLA03G0299300, EPlOGLG00000017670, EPlOGLG00000019713, ORGLA10G0013000, ORGLA06G0156200, ORGLA05G0184600, EPlOGLG00000006060, ORGLA06G0029200, EPlOGLG00000013794, ORGLA08G0151200, ORGLA06G0010200, ORGLA04G0118800, EPlOGLG00000003079, ORGLA02G0013300, ORGLA12G0152700, ORGLA04G0086500, ORGLA03G0102700, ORGLA04G0242600,
ORGLA03G0259300, EPlOGLG00000038136, ORGLA07G0055300, ORGLA09G0092400, ORGLA04G0138300, ORGLA09G0183400, ORGLA01G0289000, EPlOGLG00000023897, ORGLA09G0011800, ORGLA04G0123000, ORGLA07G0171600, ORGLA12G0080000, EPlOGLG00000020189, ORGLA06G0042200, ORGLA01G0277800, ORGLA01G0093100, ORGLA07G0090300, ORGLA05G0212000, ORGLA09G0016600, ORGLA05G0083800, ORGLA07G0268600, EPlOGLG00000027573, ORGLA03G0335700, ORGLA01G0089500, EPlOGLG00000032312,
ORGLA07G0195900, EPlOGLG00000024609, EPlOGLG00000024572, EPlOGLG00000014969, ORGLA11G0006400, ORGLA03G0140300, EPlOGLG00000027752, ORGLA03G0354600, ORGLA12G0141400, EPlOGLG00000018623, ORGLA04G0272500, ORGLA10G0082400, ORGLA05G0107600, ORGLA05G0093100, ORGLA01G0305200, EPlOGLG00000025447, ORGLA03G0197300, ORGLA10G0032200, ORGLA05G0077000, EPlOGLG00000017466, ORGLA02G0268700, ORGLA12G0126300, ORGLA08G0055400, ORGLA03G0139500, EPlOGLG00000008094,
ORGLA11G0004400, ORGLA06G0254800, ORGLA03G0227900, ORGLA10G0146400, ORGLA09G0014600, ORGLA05G0192500, ORGLA09G0029500, ORGLA02G0112200, ORGLA03G0151800, EPlOGLG00000019203, EPlOGLG00000017937, ORGLA07G0196800, EPlOGLG00000020430, EPlOGLG00000008792, ORGLA01G0210800, ORGLA01G0147700, ORGLA09G0012700, EPlOGLG00000021553, EPlOGLG00000018274, EPlOGLG00000031848, ORGLA03G0347300, ORGLA04G0218800, ORGLA01G0208200, ORGLA04G0201100, ORGLA11G0155800,
EPlOGLG00000016684, EPlOGLG00000040940, ORGLA04G0097400, ORGLA05G0045200, ORGLA09G0110300, EPlOGLG00000039643, ORGLA03G0255800, ORGLA12G0098800, ORGLA02G0198000, ORGLA04G0051500, EPlOGLG00000012205, ORGLA02G0242400, ORGLA01G0268400, EPlOGLG00000026977, ORGLA05G0069500, EPlOGLG00000006810, ORGLA03G0163100, EPlOGLG00000033876, EPlOGLG00000034519, ORGLA12G0006900, EPlOGLG00000017799, ORGLA05G0085600, ORGLA08G0032000, ORGLA05G0074900, EPlOGLG00000033298,
EPlOGLG00000013902, EPlOGLG00000029430, ORGLA01G0123200, EPlOGLG00000016546, ORGLA04G0275500, EPlOGLG00000013066, ORGLA05G0163500, EPlOGLG00000020082, ORGLA05G0162000, EPlOGLG00000026241, ORGLA08G0049000, ORGLA02G0094900, EPlOGLG00000035928, EPlOGLG00000022393, ORGLA07G0103400, EPlOGLG00000008076, EPlOGLG00000011462, ORGLA07G0052500, ORGLA12G0205300, ORGLA05G0173900, ORGLA03G0273300, ORGLA09G0089400, EPlOGLG00000017388, ORGLA03G0080300, EPlOGLG00000031407,
ORGLA02G0085500, ORGLA08G0053900, ORGLA01G0246000, EPlOGLG00000011189, ORGLA02G0209400, ORGLA11G0044400, EPlOGLG00000034202, EPlOGLG00000001870, ORGLA04G0088500, ORGLA12G0178100, ORGLA04G0142000, ORGLA04G0089500, EPlOGLG00000001795, EPlOGLG00000023780, ORGLA06G0202000, EPlOGLG00000018597, ORGLA09G0031100, ORGLA05G0145100, ORGLA02G0283200, ORGLA02G0317400, ORGLA04G0255500, ORGLA05G0104500, ORGLA03G0203200, ORGLA03G0073700, ORGLA10G0033000,
ORGLA03G0069000, ORGLA03G0357200, ORGLA07G0143300, EPlOGLG00000024935, ORGLA12G0035400, EPlOGLG00000013169, ORGLA02G0055000, ORGLA10G0060400, EPlOGLG00000001926, ORGLA12G0058000, ORGLA11G0141500, ORGLA03G0287000, EPlOGLG00000001551, EPlOGLG00000032616, ORGLA11G0125100, EPlOGLG00000030382, ORGLA03G0125400, ORGLA11G0069900, ORGLA07G0200000, ORGLA06G0115200, ORGLA02G0115100, ORGLA05G0150200, EPlOGLG00000033712, ORGLA01G0349900, EPlOGLG00000025136,
EPlOGLG00000003093, ORGLA11G0125200, ORGLA03G0319200, ORGLA11G0222400, EPlOGLG00000002617, EPlOGLG00000006915, ORGLA01G0136400, EPlOGLG00000003146, ORGLA06G0061500, ORGLA03G0107600, ORGLA03G0376800, ORGLA12G0037500, ORGLA02G0019300, ORGLA10G0149300, ORGLA01G0176000, EPlOGLG00000019815, ORGLA01G0153400, ORGLA06G0279000, EPlOGLG00000024960, ORGLA02G0031900, EPlOGLG00000001106, ORGLA08G0195700, ORGLA01G0357400, ORGLA02G0357500, ORGLA11G0166200,
ORGLA03G0153700, ORGLA02G0359700, ORGLA10G0049400, ORGLA05G0141100, ORGLA06G0209300, ORGLA03G0135700, EPlOGLG00000019898, EPlOGLG00000020972, ORGLA02G0012400, EPlOGLG00000002518, EPlOGLG00000001788, ORGLA09G0154100, ORGLA03G0160800, ORGLA01G0033300, ORGLA11G0108400, ORGLA03G0047400, EPlOGLG00000014036, ORGLA10G0014300, EPlOGLG00000025891, ORGLA10G0125800, EPlOGLG00000010722, ORGLA02G0114900, ORGLA03G0409100, ORGLA05G0049800, ORGLA06G0080500,
ORGLA01G0084900, ORGLA02G0322300, EPlOGLG00000029805, ORGLA01G0180800, ORGLA12G0090400, EPlOGLG00000033866, ORGLA08G0006600, EPlOGLG00000034945, EPlOGLG00000024432, EPlOGLG00000019610, EPlOGLG00000031401, ORGLA04G0121500, EPlOGLG00000040527, ORGLA02G0095200, EPlOGLG00000035543, ORGLA06G0055500, ORGLA06G0189900, ORGLA03G0031300, ORGLA11G0051000, EPlOGLG00000001897, ORGLA11G0095700, EPlOGLG00000033849, ORGLA02G0259700, ORGLA12G0138100, ORGLA08G0022300,
ORGLA09G0015000, ORGLA05G0018400, EPlOGLG00000020272, EPlOGLG00000003486, ORGLA02G0015700, EPlOGLG00000033090, ORGLA01G0084000, EPlOGLG00000025784, ORGLA02G0075600, EPlOGLG00000033463, EPlOGLG00000025964, ORGLA06G0209200, EPlOGLG00000034611, ORGLA06G0192400, ORGLA01G0261000, ORGLA05G0108300, ORGLA03G0068000, EPlOGLG00000021064, ORGLA05G0082600, ORGLA12G0001700, ORGLA04G0175900, ORGLA05G0071800, ORGLA04G0192900, EPlOGLG00000007140, EPlOGLG00000033594,
ORGLA01G0240900, EPlOGLG00000010878, ORGLA07G0161900, ORGLA11G0100700, EPlOGLG00000010752, ORGLA04G0216400, EPlOGLG00000022793, EPlOGLG00000037838, EPlOGLG00000023959, EPlOGLG00000026682, EPlOGLG00000025452, ORGLA10G0122200, ORGLA06G0229700, ORGLA05G0132300, ORGLA05G0047200, ORGLA08G0124700, EPlOGLG00000036092, EPlOGLG00000035015, ORGLA12G0132700, EPlOGLG00000035647, ORGLA01G0196200, ORGLA01G0267400, EPlOGLG00000030505, ORGLA05G0106800, ORGLA04G0097500,
ORGLA06G0215900, ORGLA08G0157400, ORGLA09G0109700, ORGLA06G0157900, ORGLA01G0263000, EPlOGLG00000034883, EPlOGLG00000025481, ORGLA10G0072900, EPlOGLG00000029551, ORGLA10G0051100, EPlOGLG00000000394, ORGLA03G0272500, EPlOGLG00000012625, EPlOGLG00000036123, EPlOGLG00000032160, EPlOGLG00000031141, ORGLA05G0165100, ORGLA04G0005600, ORGLA11G0087000, ORGLA09G0118000, ORGLA07G0091200, EPlOGLG00000014689, EPlOGLG00000032597, ORGLA06G0284800, EPlOGLG00000034733,
EPlOGLG00000000766, ORGLA03G0223900, ORGLA04G0222200, EPlOGLG00000016520, EPlOGLG00000013596, ORGLA04G0132000, EPlOGLG00000035542, ORGLA04G0259700, ORGLA12G0088000, ORGLA01G0166700, ORGLA01G0012300, ORGLA05G0225700, ORGLA12G0152800, EPlOGLG00000028031, ORGLA03G0118700, ORGLA12G0091100, ORGLA03G0080200, EPlOGLG00000040486, ORGLA02G0302700, ORGLA02G0001600, ORGLA02G0258700, EPlOGLG00000034284, ORGLA12G0008100, ORGLA02G0251600, ORGLA11G0029600,
ORGLA03G0060500, ORGLA02G0163000, ORGLA02G0259100, ORGLA02G0345100, EPlOGLG00000035529, EPlOGLG00000017874, ORGLA07G0095500, ORGLA01G0140200, EPlOGLG00000033933, EPlOGLG00000033425, EPlOGLG00000029740, ORGLA11G0186900, ORGLA01G0253300, EPlOGLG00000008074, ORGLA06G0157200, ORGLA07G0016300, ORGLA01G0392600, ORGLA03G0095300, EPlOGLG00000021150, ORGLA03G0049900, ORGLA03G0146800, ORGLA02G0179800, ORGLA11G0070100, ORGLA04G0079100, ORGLA01G0027500,
ORGLA01G0107600, ORGLA06G0051500, ORGLA03G0266700, ORGLA01G0043900, ORGLA06G0168300, ORGLA02G0077700, EPlOGLG00000033645, ORGLA12G0084300, ORGLA08G0014900, ORGLA01G0248100, EPlOGLG00000036322, ORGLA02G0320200, ORGLA12G0030800, ORGLA01G0366400, ORGLA03G0081200, ORGLA01G0094200, ORGLA12G0065600, ORGLA04G0046900, EPlOGLG00000029674, ORGLA12G0043800, ORGLA01G0367000, ORGLA06G0052300, ORGLA03G0224800, ORGLA12G0187700, EPlOGLG00000010597,
ORGLA12G0012100, ORGLA10G0012500, EPlOGLG00000025081, ORGLA11G0222800, ORGLA01G0341700, EPlOGLG00000004798, ORGLA01G0004000, EPlOGLG00000002240, ORGLA07G0043600, ORGLA06G0078800, ORGLA03G0040600, ORGLA01G0332600, ORGLA03G0287300, ORGLA07G0206900, EPlOGLG00000033307, ORGLA11G0210500, ORGLA06G0218100, ORGLA05G0002100, ORGLA08G0190100, ORGLA08G0081800, ORGLA01G0204800, ORGLA03G0379700, ORGLA04G0203800, ORGLA01G0338700, ORGLA01G0023500,
ORGLA02G0333100, EPlOGLG00000024765, ORGLA03G0226300, ORGLA10G0110000, EPlOGLG00000000144, ORGLA03G0069800, ORGLA05G0042300, ORGLA04G0030200, ORGLA09G0040600, ORGLA02G0010600, ORGLA03G0019800, ORGLA02G0262900, EPlOGLG00000033366, ORGLA01G0058200, EPlOGLG00000015604, ORGLA05G0188400, ORGLA10G0090300, ORGLA11G0082100, ORGLA05G0012200, ORGLA02G0114300, EPlOGLG00000038158, ORGLA01G0170700, ORGLA11G0153800, ORGLA01G0282500, ORGLA11G0062900,
EPlOGLG00000025957, EPlOGLG00000030784, ORGLA01G0055300, ORGLA03G0234700, EPlOGLG00000032291, EPlOGLG00000008500, EPlOGLG00000033776, ORGLA10G0162800, ORGLA09G0116700, ORGLA07G0048000, ORGLA10G0140900, ORGLA03G0275700, ORGLA03G0085100, ORGLA03G0105700, EPlOGLG00000011051, ORGLA01G0330700, EPlOGLG00000032079, EPlOGLG00000039760, ORGLA12G0092200, EPlOGLG00000010819, ORGLA05G0140800, ORGLA05G0115400, ORGLA03G0386200, ORGLA02G0091500, ORGLA04G0278100,
ORGLA03G0342600, EPlOGLG00000012090, EPlOGLG00000036153, ORGLA02G0267400, EPlOGLG00000001849, EPlOGLG00000034297, ORGLA04G0095700, EPlOGLG00000041068, ORGLA11G0196000, EPlOGLG00000036072, ORGLA07G0244500, ORGLA10G0031200, ORGLA06G0144500, ORGLA01G0380400, EPlOGLG00000031554, ORGLA09G0073100, ORGLA02G0167800, ORGLA06G0132700, ORGLA01G0395100, ORGLA02G0224700, ORGLA12G0117000, ORGLA03G0133700, ORGLA05G0167000, ORGLA10G0069400, ORGLA07G0184100,
EPlOGLG00000031442, ORGLA04G0110300, ORGLA12G0181000, EPlOGLG00000030620, ORGLA02G0312600, ORGLA04G0264800, ORGLA03G0313300, ORGLA02G0260400, EPlOGLG00000035839, ORGLA05G0213500, ORGLA10G0020600, ORGLA09G0134300, ORGLA05G0028800, EPlOGLG00000021058, EPlOGLG00000039353, ORGLA08G0182000, ORGLA09G0084500, ORGLA10G0065300, ORGLA03G0159100, ORGLA03G0220000, EPlOGLG00000018074, ORGLA05G0221000, ORGLA01G0320100, EPlOGLG00000008597, ORGLA04G0262300,
EPlOGLG00000028785, ORGLA10G0058500, ORGLA11G0046600, ORGLA07G0131400, EPlOGLG00000015030, ORGLA06G0029700, EPlOGLG00000032343, ORGLA11G0151600, ORGLA06G0149000, ORGLA02G0222300, EPlOGLG00000017793, EPlOGLG00000001953, ORGLA06G0215700, EPlOGLG00000001819, ORGLA03G0416000, EPlOGLG00000010169, ORGLA05G0080600, ORGLA05G0009300, ORGLA06G0064000, ORGLA01G0338400, ORGLA11G0024300, ORGLA06G0102500, ORGLA06G0219500, ORGLA06G0140900, ORGLA07G0109300,
ORGLA03G0053500, ORGLA01G0145500, ORGLA12G0040200, EPlOGLG00000005508, ORGLA07G0130500, ORGLA06G0018000, ORGLA02G0029000, ORGLA01G0211400, ORGLA02G0203300, ORGLA04G0131700, ORGLA01G0061600, EPlOGLG00000009730, ORGLA09G0084800, ORGLA01G0278200, ORGLA02G0231700, ORGLA01G0216900, EPlOGLG00000039497, ORGLA02G0077800, ORGLA11G0164500, ORGLA06G0093500, ORGLA03G0313100, ORGLA01G0197600, ORGLA07G0178100, ORGLA11G0030300, ORGLA02G0153400,
ORGLA04G0103900, ORGLA03G0371900, ORGLA04G0156400, ORGLA03G0272200, ORGLA06G0286100, EPlOGLG00000032592, EPlOGLG00000034474, ORGLA02G0075800, ORGLA10G0062700, EPlOGLG00000004955, ORGLA01G0057600, EPlOGLG00000027326, ORGLA03G0209800, ORGLA06G0129400, EPlOGLG00000002624, EPlOGLG00000002318, ORGLA03G0181800, ORGLA01G0139900, ORGLA07G0081500, EPlOGLG00000024554, EPlOGLG00000017588, EPlOGLG00000026299, ORGLA03G0315700, EPlOGLG00000008338, EPlOGLG00000019758,
EPlOGLG00000003828, ORGLA09G0152800, ORGLA07G0175900, ORGLA11G0078500, ORGLA06G0030700, EPlOGLG00000001958, EPlOGLG00000033642, EPlOGLG00000001654, ORGLA06G0166400, ORGLA06G0195200, ORGLA07G0245000, ORGLA09G0061500, ORGLA07G0095200, ORGLA04G0145300, ORGLA03G0108200, EPlOGLG00000019694, ORGLA01G0072600, ORGLA06G0042400, EPlOGLG00000028766, ORGLA05G0122800, EPlOGLG00000034579, ORGLA04G0271500, ORGLA02G0104100, ORGLA09G0120700, ORGLA07G0165400,
ORGLA07G0259900, ORGLA05G0023000, ORGLA03G0097300, ORGLA01G0168800, ORGLA06G0089200, EPlOGLG00000018469, ORGLA02G0067900, EPlOGLG00000018472, EPlOGLG00000029916, ORGLA03G0393500, EPlOGLG00000021330, ORGLA07G0041000, ORGLA08G0191500, EPlOGLG00000031505, EPlOGLG00000018841, ORGLA06G0083400, EPlOGLG00000001242, EPlOGLG00000026021, ORGLA04G0232400, ORGLA04G0186100, ORGLA12G0155000, EPlOGLG00000024681, ORGLA05G0091700, EPlOGLG00000022298, ORGLA08G0222600,
ORGLA04G0074800, ORGLA12G0145900, EPlOGLG00000002017, EPlOGLG00000016228, EPlOGLG00000002155, ORGLA07G0065900, EPlOGLG00000041085, ORGLA03G0209500, ORGLA07G0021600, EPlOGLG00000033661, EPlOGLG00000032645, EPlOGLG00000015612, ORGLA11G0004200, ORGLA06G0114200, ORGLA03G0122700, EPlOGLG00000001839, ORGLA01G0193200, ORGLA07G0115600, ORGLA01G0027900, ORGLA05G0017200, ORGLA10G0068500, ORGLA01G0267000, ORGLA01G0141800, EPlOGLG00000031735, EPlOGLG00000006085,
ORGLA01G0039500, ORGLA03G0251000, ORGLA03G0181600, EPlOGLG00000021293, ORGLA01G0384300, EPlOGLG00000037570, ORGLA06G0277200, ORGLA06G0249600, EPlOGLG00000041066, ORGLA03G0161000, ORGLA05G0091500, ORGLA06G0136400, ORGLA01G0250500, EPlOGLG00000003170, ORGLA04G0243400, ORGLA02G0254700, ORGLA06G0086400, ORGLA10G0141400, ORGLA03G0087700, ORGLA09G0020100, ORGLA08G0017100, EPlOGLG00000016028, ORGLA01G0227400, ORGLA06G0059700, ORGLA05G0126200,
EPlOGLG00000021543, ORGLA04G0192600, ORGLA04G0210600, ORGLA01G0270200, EPlOGLG00000030176, ORGLA01G0208000, EPlOGLG00000036469, EPlOGLG00000001638, ORGLA05G0189200, ORGLA02G0166900, ORGLA07G0127700, ORGLA11G0104600, ORGLA03G0271000, ORGLA12G0130600, ORGLA11G0028800, ORGLA02G0035700, ORGLA11G0113400, ORGLA03G0310900, EPlOGLG00000004717, ORGLA06G0169300, ORGLA01G0076700, EPlOGLG00000014950, ORGLA05G0231300, ORGLA11G0115600, ORGLA08G0006800,
EPlOGLG00000031804, ORGLA09G0052900, ORGLA05G0162900, ORGLA05G0132600, ORGLA11G0209500, EPlOGLG00000000440, EPlOGLG00000030945, ORGLA04G0129700, EPlOGLG00000016639, ORGLA01G0296600, ORGLA02G0176200, EPlOGLG00000028819, ORGLA09G0119800, EPlOGLG00000001158, EPlOGLG00000000855, EPlOGLG00000032236, ORGLA04G0148500, ORGLA01G0016800, ORGLA11G0003300, EPlOGLG00000002702, EPlOGLG00000040686, EPlOGLG00000005555, ORGLA11G0069500, EPlOGLG00000009808, ORGLA05G0137500
